A KEGG organism pathway
Organism: Pseudomonas piscis (Prokaryotes > Bacteria > other Gammaproteobacteria > Pseudomonas)
The steps and any description are KEGG's general ones. This genome's genes are matched to them by orthology.

Reactions
Phosphonoacetaldehyde => Acetaldehyde. Phosphonoacetaldehyde + H2O <=> Acetaldehyde + Orthophosphate (R00747, EC 3.11.1.1). Catalysed by phosphonoacetaldehyde hydrolase: QL104_20740.
2-Aminoethylphosphonate => Phosphonoacetaldehyde. 2-Aminoethylphosphonate + Pyruvate <=> Phosphonoacetaldehyde + L-Alanine (R04152, EC 2.6.1.37). Catalysed by 2-aminoethylphosphonate-pyruvate transaminase: QL104_20735.
(2-Amino-1-hydroxyethyl)phosphonate => Glycine. (2-Amino-1-hydroxyethyl)phosphonate + Oxygen <=> Glycine + Orthophosphate (R10722, EC 1.13.11.78). Catalysed by 2-amino-1-hydroxyethylphosphonate dioxygenase (glycine-forming): QL104_29755.

This pathway is Phosphonate and phosphinate metabolism - Pseudomonas piscis.
KEGG pathway ppii00440
Class: Metabolism > Metabolism of other amino acids
